Tetrahydrofolate interconversion in Haloferax marisrubri

Class: One-carbon metabolism. Proteins placed by automatic annotation (unreviewed entries).

Member: glycine hydroxymethyltransferase (EC 2.1.2.1). Genes: glyA (AUR65_015045, A0A2P4NLH6), glyA (AUR65_004775, A0A2P4NTB9)
  (6R)-5,10-methylene-5,6,7,8-tetrahydrofolate + glycine + H2O = (6S)-5,6,7,8-tetrahydrofolate + L-serine [RHEA:15481]
Member: methenyltetrahydrofolate cyclohydrolase (EC 3.5.4.9); methylenetetrahydrofolate dehydrogenase (NADP(+)) (EC 1.5.1.5). Genes: folD (AUR65_004760, A0A2P4NTI3)
  (6R)-5,10-methenyltetrahydrofolate + H2O = (6R)-10-formyltetrahydrofolate + H(+) [RHEA:23700]
  (6R)-5,10-methylene-5,6,7,8-tetrahydrofolate + NADP(+) = (6R)-5,10-methenyltetrahydrofolate + NADPH [RHEA:22812]
